L-glutamate biosynthesis via GLT pathway in Colletotrichum shisoi

Class: Amino-acid biosynthesis. Proteins placed by automatic annotation (unreviewed entries).

Sub-pathway: L-glutamate from 2-oxoglutarate and L-glutamine (NAD(+) route)
Step 1 of 1: glutamate synthase (NADH) (EC 1.4.1.14). Genes: Glt1 (CSHISOI_02915, A0A5Q4BZR1)
  2 L-glutamate + NAD(+) = L-glutamine + 2-oxoglutarate + NADH + H(+) [RHEA:13753]
